Organism: Asparagus officinalis
Source: MapMan bin assignment (PLAZA 5.0)

Shared ATPase component (1):
evm.TU.AsparagusV1_02.2080.V1.1

Complex (4):
evm.TU.AsparagusV1_03.1389.V1.1, evm.TU.AsparagusV1_05.1736.V1.1, evm.TU.AsparagusV1_06.344.V1.1, evm.TU.AsparagusV1_09.1111.V1.1

Complex (8):
evm.TU.AsparagusV1_01.2195.V1.1, evm.TU.AsparagusV1_01.2595.V1.1, evm.TU.AsparagusV1_01.3076.V1.1, evm.TU.AsparagusV1_01.3077.V1.1, evm.TU.AsparagusV1_02.926.V1.1, evm.TU.AsparagusV1_03.2787.V1.1, evm.TU.AsparagusV1_06.1061.V1.1, evm.TU.AsparagusV1_09.302.V1.1

MapMan bin: Chromatin organisation > nucleosome remodeling > ISWI chromatin remodeling complexes
Identifier: 12.4.2
Parent bin: Chromatin organisation > nucleosome remodeling
Child terms with annotated genes: Chromatin organisation > nucleosome remodeling > ISWI chromatin remodeling complexes > shared ATPase component (CHR11/CHR17) (1); Chromatin organisation > nucleosome remodeling > ISWI chromatin remodeling complexes > ISWI-CRA complex (4); Chromatin organisation > nucleosome remodeling > ISWI chromatin remodeling complexes > ISWI-CDD complex (8)
